Protein lipoylation via exogenous pathway in Photobacterium indicum

Class: Protein modification. Proteins placed by automatic annotation (unreviewed entries).

Sub-pathway: protein N(6)-(lipoyl)lysine from lipoate
Step 1 of 2: lipoate--protein ligase (EC 6.3.1.20). Genes: lplA (C9J47_14705, A0A2T3L6Y9), C9J47_03980 (A0A2T3LEC5)
  L-lysyl-[lipoyl-carrier protein] + (R)-lipoate + ATP = N(6)-[(R)-lipoyl]-L-lysyl-[lipoyl-carrier protein] + AMP + diphosphate + H(+) [RHEA:49288]
